UMP biosynthesis I in Chondrus crispus
Subsystem of ccrgem Chondrus 1.3, a genome-scale metabolic model of Chondrus crispus. It holds 5 reactions and 8 genes.

- H2O + (S)-dihydroorotate <-> N-carbamoyl-L-aspartate + H+ in the cytosol. Glutamine-dependent carbamoyl-phosphate synthase, Aspartate carbamoyltransferase, Dihydroorotase, encoded by (CHC_T00006412001_1) or (CHC_T00008596001_1) or (CHC_T00010056001_1) or (CHC_T00005381001_1) or (CHC_T00010056001).
- carbamoyl phosphate + L-aspartate <-> N-carbamoyl-L-aspartate + H+ + phosphate in the cytosol. Carbamoyl-phosphate:L-aspartate carbamoyltransferase, encoded by (CHC_T00010056001_1) or (CHC_T00005123001_1).
- diphosphate + orotidine 5'-phosphate <-> 5-phospho-α-D-ribose 1-diphosphate + orotate in the cytosol. Orotidine-5'-phosphate:pyrophosphate phosphoribosyltransferase, encoded by CHC_T00002698001_1.
- H+ + orotidine 5'-phosphate -> CO2 + UMP in the cytosol. Orotidine-5'-phosphate carboxy-lyase, encoded by CHC_T00002698001_1.
- H2O + 2 ATP + L-glutamine + hydrogencarbonate -> 2 ADP + 2 H+ + phosphate + carbamoyl phosphate + L-glutamate in the cytosol. carbamoyl phosphate synthase small subunit, encoded by (CHC_T00008596001_1) or (CHC_T00010056001_1) or (carA [CHC_70]).